Organism: Vibrio viridaestus. Proteins placed by automatic annotation (unreviewed entries).

Sub-pathway: CO(2) and NH(3) from urea (urease route)
Step 1 of 1: urease (EC 3.5.1.5). Genes: ureC (EES38_09735, A0A3N9TGV4), ureA (EES38_09725, A0A3N9TIZ0), ureB (EES38_09730, A0A3N9U623)
  urea + 2 H2O + H(+) = hydrogencarbonate + 2 NH4(+) [RHEA:20557]

Pathway: urea degradation (nitrogen metabolism) in Vibrio viridaestus.
